L-serine biosynthesis in Spongiactinospora rosea

Class: Amino-acid biosynthesis. Proteins placed by automatic annotation (unreviewed entries).

Sub-pathway: L-serine from 3-phospho-D-glycerate
Step 1 of 3: phosphoglycerate dehydrogenase (EC 1.1.1.95); 2-oxoglutarate reductase (EC 1.1.1.399). Genes: DP939_41400 (A0A366LK25)
  (2R)-3-phosphoglycerate + NAD(+) = 3-phosphooxypyruvate + NADH + H(+) [RHEA:12641]
  (R)-2-hydroxyglutarate + NAD(+) = 2-oxoglutarate + NADH + H(+) [RHEA:49612]
Step 2 of 3: phosphoserine transaminase (EC 2.6.1.52). Genes: serC (DP939_04945, A0A366M8T7)
  O-phospho-L-serine + 2-oxoglutarate = 3-phosphooxypyruvate + L-glutamate [RHEA:14329]
  4-(phosphooxy)-L-threonine + 2-oxoglutarate = (R)-3-hydroxy-2-oxo-4-phosphooxybutanoate + L-glutamate [RHEA:16573]
Step 3 of 3: phosphoserine phosphatase (EC 3.1.3.3). Genes: serB (DP939_02865, A0A366M755)
  O-phospho-D-serine + H2O = D-serine + phosphate [RHEA:24873]
  O-phospho-L-serine + H2O = L-serine + phosphate [RHEA:21208]
